Flagellar assembly - Geobacillus thermodenitrificans
KEGG pathway gtn02040
Organism: Geobacillus thermodenitrificans (Prokaryotes > Bacteria > Bacilli > Geobacillus)
Genes are placed on KEGG's reference pathway by orthology. The organism may not use every step.
Class: Cellular Processes > Cell motility

[Genes]
fliE (GTNG_1071): Flagellar hook-basal body protein [K02408]
fliF (GTNG_1072): Flagellar basal-body M-ring protein [K02409]
fliG (GTNG_1073): Flagellar motor switch protein [K02410]
fliH (GTNG_1074): Flagellar assembly protein [K02411]
fliI (GTNG_1075): Flagellar-specific ATP synthase [K02412; EC 7.4.2.8]
fliJ (GTNG_1076): Flagellar protein [K02413]
fliK (GTNG_1078): FliK [K02414]
fliL (GTNG_1082): Flagellar protein [K02415]
fliM (GTNG_1083): Flagellar motor switch protein [K02416]
fliY (GTNG_1084): Flagellar motor switch protein [K02417]
fliZ (GTNG_1086): Flagellar protein [K02418]
fliP (GTNG_1087): Flagellar protein [K02419]
fliQ (GTNG_1088): Flagellar protein required for Flagellar formation [K02420]
fliR (GTNG_1089): Flagellar biosynthetic protein [K02421]
flhA (GTNG_1091): Flagella-associated protein [K02400]
flhB (GTNG_1090): Flagellar biosynthetic protein [K02401]
flgB (GTNG_1069): Flagellar basal-body rod protein [K02387]
flgC (GTNG_1070): Flagellar basal-body rod protein [K02388]
GTNG_1079: Flagellar hook assembly protein [K02389]
flgE (GTNG_1080): Flagellar hook protein [K02390]
flhO (GTNG_3274): Flagellar basal-body rod protein [K02391]
flhP (GTNG_3273): Flagellar hook-basal body protein [K02392]
flgK (GTNG_3062): Flagellar hook-associated protein 1 [K02396]
flgL (GTNG_3061): Flagellar-hook associated protein 3 [K02397]
yvzB (GTNG_3067): Flagellin [K02406]
GTNG_3056: Flagellin protein FliB(S) [K02406]
fliD (GTNG_3054): Flagellar hook-associated protein 2, HAP2 [K02407]
fliS (GTNG_3053): Flagellar protein [K02422]
GTNG_3068: Flagellar biosynthesis, FlhB-related protein [K02422]
fliT (GTNG_3052): Flagellar protein [K02423]
GTNG_2466: Motility protein A [K02556]
motB (GTNG_2467): Chemotaxis MotB protein [K02557]
flgM (GTNG_3064): Anti-sigma factor repressor of sigma-D-dependent transcription [K02398]
rpoD (GTNG_2419): RNA polymerase sigma factor RpoD [K03086]
GTNG_3010: RNA polymerase sigma-54 factor RpoN [K03092]
GTNG_1100: RNA polymerase sigma-28 factor (sigma-D) [K02405]
